# External stimuli response > pathogen > defense mechanisms > systemic acquired resistance (SAR) > regulatory protein (SNI1)

Organism: Lactuca sativa
Source: MapMan bin assignment (PLAZA 5.0)

Genes assigned to this bin (1):
- Lsat_1_v5_gn_4_50941

Identifier: 26.9.3.1.3
Parent bin: External stimuli response > pathogen > defense mechanisms > systemic acquired resistance (SAR)
